Organism: Arthrobacter cupressi. Proteins placed by automatic annotation (unreviewed entries).

Other members. Genes: SAMN05216555_103117 (A0A1G8LMV1), SAMN05216555_104210 (A0A1G8NCS4)

Pathway: mycobactin biosynthesis (siderophore biosynthesis) in Arthrobacter cupressi.
